# Cell cycle organisation > cytokinesis > preprophase microtubule organization > TON1-TRM-PP2A (TTP) preprophase band formation complex

Organism: Cucumis sativus L.
Source: MapMan bin assignment (PLAZA 5.0)

Cell cycle organisation > cytokinesis > preprophase microtubule organization > TON1-TRM-PP2A (TTP) preprophase band formation complex > component TON1 (1):
CsaV3_5G026080

Cell cycle organisation > cytokinesis > preprophase microtubule organization > TON1-TRM-PP2A (TTP) preprophase band formation complex > component TRM (3):
CsaV3_1G006080, CsaV3_5G038540, CsaV3_1G003000

Cell cycle organisation > cytokinesis > preprophase microtubule organization > TON1-TRM-PP2A (TTP) preprophase band formation complex > catalytic component PP2A-phosphatase (2):
CsaV3_4G023390, CsaV3_4G031180

Cell cycle organisation > cytokinesis > preprophase microtubule organization > TON1-TRM-PP2A (TTP) preprophase band formation complex > scaffolding component PP2A-phosphatase (1):
CsaV3_5G034150

Cell cycle organisation > cytokinesis > preprophase microtubule organization > TON1-TRM-PP2A (TTP) preprophase band formation complex > PP2A-phosphatase regulatory component TON2/FASS (1):
CsaV3_3G014300

Identifier: 13.4.1.2
Parent bin: Cell cycle organisation > cytokinesis > preprophase microtubule organization
Child terms with annotated genes: Cell cycle organisation > cytokinesis > preprophase microtubule organization > TON1-TRM-PP2A (TTP) preprophase band formation complex > component TON1 (1); Cell cycle organisation > cytokinesis > preprophase microtubule organization > TON1-TRM-PP2A (TTP) preprophase band formation complex > component TRM (3); Cell cycle organisation > cytokinesis > preprophase microtubule organization > TON1-TRM-PP2A (TTP) preprophase band formation complex > catalytic component PP2A-phosphatase (2); Cell cycle organisation > cytokinesis > preprophase microtubule organization > TON1-TRM-PP2A (TTP) preprophase band formation complex > scaffolding component PP2A-phosphatase (1); Cell cycle organisation > cytokinesis > preprophase microtubule organization > TON1-TRM-PP2A (TTP) preprophase band formation complex > PP2A-phosphatase regulatory component TON2/FASS (1)
